Haecon_GEMv09 (haecon-GEM): Transport reactions (part 1 of 16)
Organism: Haemonchus contortus
3898 reactions and 266 genes.

1. MAR08771
   GSH [cytosol] -> GSH [mitochondria]
   Genes: V3C99_001739

2. MAR07294
   glucosyl-(alpha-D-mannosyl)6-beta-D-mannosyl-diacetylchitobiosyl-L-asparagine (protein) [endoplasmic reticulum] -> glucosyl-(alpha-D-mannosyl)6-beta-D-mannosyl-diacetylchitobiosyl-L-asparagine (protein) [Golgi apparatus]

3. MAR07295
   (alpha-D-Glucosyl)3-(alpha-D-mannosyl)8-beta-D-mannosyl-diacetylchitobiosyl-L-asparagine (protein) [endoplasmic reticulum] -> (alpha-D-Glucosyl)3-(alpha-D-mannosyl)8-beta-D-mannosyl-diacetylchitobiosyl-L-asparagine (protein) [Golgi apparatus]

4. MAR07296
   (alpha-D-Glucosyl)2-(alpha-D-mannosyl)8-beta-D-mannosyl-diacetylchitobiosyl-L-asparagine (protein) [endoplasmic reticulum] -> (alpha-D-Glucosyl)2-(alpha-D-mannosyl)8-beta-D-mannosyl-diacetylchitobiosyl-L-asparagine (protein) [Golgi apparatus]

5. MAR07297
   (alpha-D-Glucosyl)-(alpha-D-mannosyl)8-beta-D-mannosyl-diacetylchitobiosyl-L-asparagine (protein) [endoplasmic reticulum] -> (alpha-D-Glucosyl)-(alpha-D-mannosyl)8-beta-D-mannosyl-diacetylchitobiosyl-L-asparagine (protein) [Golgi apparatus]

6. MAR07298
   glucosyl-(alpha-D-mannosyl)7-beta-D-mannosyl-diacetylchitobiosyl-L-asparagine, isoform B (protein) [endoplasmic reticulum] -> glucosyl-(alpha-D-mannosyl)7-beta-D-mannosyl-diacetylchitobiosyl-L-asparagine, isoform B (protein) [Golgi apparatus]

7. MAR07299
   glucosyl-(alpha-D-mannosyl)7-beta-D-mannosyl-diacetylchitobiosyl-L-asparagine, isoform C (protein) [endoplasmic reticulum] -> glucosyl-(alpha-D-mannosyl)7-beta-D-mannosyl-diacetylchitobiosyl-L-asparagine, isoform C (protein) [Golgi apparatus]

8. MAR07300
   (alpha-D-mannosyl)7-beta-D-mannosyl-diacetylchitobiosyl-L-asparagine, isoform B (protein) [endoplasmic reticulum] -> (alpha-D-mannosyl)7-beta-D-mannosyl-diacetylchitobiosyl-L-asparagine, isoform B (protein) [Golgi apparatus]

9. MAR02514
   (4Z,7Z,10Z,13Z,16Z,19Z)-docosahexaenoyl-CoA [cytosol] <-> (4Z,7Z,10Z,13Z,16Z,19Z)-docosahexaenoyl-CoA [peroxisome]

10. MAR02412
   (4Z,7Z,10Z,13Z,16Z)-docosapentaenoyl-CoA [cytosol] <-> (4Z,7Z,10Z,13Z,16Z)-docosapentaenoyl-CoA [peroxisome]

11. MAR03106
   acetyl-CoA [cytosol] <-> acetyl-CoA [peroxisome]

12. MAR03481
   phytanoyl-CoA [cytosol] <-> phytanoyl-CoA [peroxisome]
   Genes: V3C99_013429

13. MAR03517, EC 1.5.1.10
   4(R),8-dimethyl-nonanoyl-CoA [cytosol] <-> 4(R),8-dimethyl-nonanoyl-CoA [peroxisome]
   Genes: V3C99_013429

14. MAR01622
   3alpha,7alpha,12alpha-trihydroxy-5beta-cholestanate [cytosol] + ATP [cytosol] + H2O [cytosol] -> 3alpha,7alpha,12alpha-trihydroxy-5beta-cholestanate [peroxisome] + ADP [cytosol] + H+ [cytosol] + Pi [cytosol]
   Genes: V3C99_011624

15. MAR01623
   3alpha,7alpha,12alpha-trihydroxy-5beta-cholestanate [cytosol] <-> 3alpha,7alpha,12alpha-trihydroxy-5beta-cholestanate [peroxisome]

16. Lipid, Flip-Flop Intracellular Transport (MAR01779), EC 2.3.1.21
   3alpha,7alpha,12alpha-trihydroxy-5beta-cholestanate [mitochondria] <-> 3alpha,7alpha,12alpha-trihydroxy-5beta-cholestanate [peroxisome]

17. MAR01679
   5beta-cholestane-3alpha,7alpha-diol [cytosol] <-> 5beta-cholestane-3alpha,7alpha-diol [mitochondria]

18. MAR01694, EC 2.3.1.176, 2.3.1.16
   3alpha,7alpha-dihydroxy-5beta-cholestanate [cytosol] <-> 3alpha,7alpha-dihydroxy-5beta-cholestanate [mitochondria]
   Genes: V3C99_000507 or V3C99_002456 or V3C99_015297

19. Lipid, Flip-Flop Intracellular Transport (MAR00221), EC 4.1.1.34
   3alpha,7alpha-dihydroxy-5beta-cholestanate [mitochondria] <-> 3alpha,7alpha-dihydroxy-5beta-cholestanate [peroxisome]

20. MAR01695
   3alpha,7alpha-dihydroxy-5beta-cholestanate [cytosol] <-> 3alpha,7alpha-dihydroxy-5beta-cholestanate [endoplasmic reticulum]

21. MAR01696
   3alpha,7alpha-dihydroxy-5beta-cholestanate [cytosol] + ATP [cytosol] + H2O [cytosol] -> 3alpha,7alpha-dihydroxy-5beta-cholestanate [peroxisome] + ADP [cytosol] + H+ [cytosol] + Pi [cytosol]
   Genes: V3C99_011624

22. MAR01701
   25(R)DHCA-CoA [cytosol] <-> 25(R)DHCA-CoA [peroxisome]

23. MAR01702
   25(R)DHCA-CoA [endoplasmic reticulum] + 2 ATP [endoplasmic reticulum] + 2 H2O [endoplasmic reticulum] -> 25(R)DHCA-CoA [peroxisome] + 2 ADP [endoplasmic reticulum] + 2 H+ [endoplasmic reticulum] + 2 Pi [endoplasmic reticulum]

24. MAR01717
   chenodeoxycholoyl-CoA [cytosol] <-> chenodeoxycholoyl-CoA [peroxisome]

25. MAR01725
   chenodeoxycholoyl-CoA [cytosol] <-> chenodeoxycholoyl-CoA [endoplasmic reticulum]

26. MAR01744
   5beta-cholestan-3alpha,7alpha,12alpha,24(S)-tetrol [cytosol] -> 5beta-cholestan-3alpha,7alpha,12alpha,24(S)-tetrol [mitochondria]

27. MAR01745
   5beta-cholestan-3alpha,7alpha,24(S)-triol [cytosol] -> 5beta-cholestan-3alpha,7alpha,24(S)-triol [mitochondria]

28. MAR01752
   tetraHCA [mitochondria] -> tetraHCA [cytosol]

29. MAR01753
   3,7,24THCA [mitochondria] -> 3,7,24THCA [cytosol]

30. MAR01758
   25(R)TetraHCA-CoA [cytosol] -> 25(R)TetraHCA-CoA [peroxisome]

31. MAR01759
   3,7,24THCA-CoA [cytosol] -> 3,7,24THCA-CoA [peroxisome]

32. MAR01764
   27-hydroxycholesterol [cytosol] <-> 27-hydroxycholesterol [mitochondria]

33. MAR01772
   5beta-cholestane-3alpha,7alpha,12alpha,26-tetrol [cytosol] <-> 5beta-cholestane-3alpha,7alpha,12alpha,26-tetrol [mitochondria]

34. MAR01774
   5beta-cholestane-3alpha,7alpha,26-triol [cytosol] -> 5beta-cholestane-3alpha,7alpha,26-triol [mitochondria]

35. MAR01854
   chenodiol [cytosol] <-> chenodiol [endoplasmic reticulum]

36. MAR01857
   2 ATP [peroxisome] + 2 H2O [peroxisome] + taurocholate [peroxisome] -> 2 ADP [peroxisome] + 2 H+ [peroxisome] + 2 Pi [peroxisome] + taurocholate [extracellular]

37. MAR01878
   HCO3- [cytosol] + taurocholate [extracellular] -> HCO3- [extracellular] + taurocholate [cytosol]
   Genes: V3C99_001827

38. Bicarbonate Transport (HCl/ (Hcl/NaHCO3 Antiport) (MAR01525)
   chloride [cytosol] + H+ [cytosol] + HCO3- [extracellular] + Na+ [extracellular] <-> chloride [extracellular] + H+ [extracellular] + HCO3- [cytosol] + Na+ [cytosol]
   Genes: V3C99_004763

39. MAR04956
   2 chloride [extracellular] + K+ [extracellular] + Na+ [extracellular] -> 2 chloride [cytosol] + K+ [cytosol] + Na+ [cytosol]
   Genes: V3C99_014311

40. MAR05990
   chloride [cytosol] + K+ [cytosol] -> chloride [extracellular] + K+ [extracellular]
   Genes: V3C99_009272

41. MAR05455
   chloride [extracellular] + glycine [extracellular] + 2 Na+ [extracellular] -> chloride [cytosol] + glycine [cytosol] + 2 Na+ [cytosol]
   Genes: V3C99_002716

42. Transport of 3-Ureidopropionate (MAR09459)
   chloride [extracellular] + 2 Na+ [extracellular] + 3-ureidopropionate [extracellular] <-> 3-ureidopropionate [cytosol] + chloride [cytosol] + 2 Na+ [cytosol]

43. Transport of 3-Ureidopropionate (MAR09526)
   H+ [extracellular] + 3-ureidopropionate [extracellular] <-> 3-ureidopropionate [cytosol] + H+ [cytosol]

44. Transport of 3-Ureidopropionate (MAR09533)
   3-ureidopropionate [extracellular] <-> 3-ureidopropionate [cytosol]

45. Malonate Transport, Antiport with Chloride (MAR10361)
   chloride [extracellular] + malonate [cytosol] <-> chloride [cytosol] + malonate [extracellular]

46. Transport of L-Cysteate, Taurine Transport System (MAR10379)
   chloride [extracellular] + 2 Na+ [extracellular] + L-cysteate [extracellular] <-> chloride [cytosol] + L-cysteate [cytosol] + 2 Na+ [cytosol]

47. 2-Methylbutyrylglycine Transport, Extracellular (MAR11450)
   chloride [cytosol] + 3 Na+ [cytosol] + 2-methylbutyrylglycine [cytosol] <-> chloride [extracellular] + 3 Na+ [extracellular] + 2-methylbutyrylglycine [extracellular]
   Genes: V3C99_002716

48. MAR05457
   chloride [extracellular] + glycine [extracellular] + 3 Na+ [extracellular] -> chloride [cytosol] + glycine [cytosol] + 3 Na+ [cytosol]
   Genes: V3C99_002716

49. 3-Methyl-Crotonyl-Glycine Transport, Extracellular (MAR11453)
   chloride [cytosol] + 3 Na+ [cytosol] + 3-methylcrotonoylglycine [cytosol] <-> chloride [extracellular] + 3 Na+ [extracellular] + 3-methylcrotonoylglycine [extracellular]
   Genes: V3C99_002716

50. MAR06058
   chloride [extracellular] -> chloride [cytosol]
   Genes: V3C99_019096

51. Isovalerylglycine Transport, Extracellular (MAR11456)
   chloride [cytosol] + 3 Na+ [cytosol] + isovalerylglycine [cytosol] <-> chloride [extracellular] + 3 Na+ [extracellular] + isovalerylglycine [extracellular]
   Genes: V3C99_002716

52. MAR06524
   chloride [extracellular] + Na+ [extracellular] -> chloride [cytosol] + Na+ [cytosol]
   Genes: V3C99_014311

53. Chloride Hydroxide Mitochondrial Transport (MAR13027)
   hydroxide [cytosol] + chloride [mitochondria] <-> chloride [cytosol] + hydroxide [mitochondria]

54. CLCFTRtm (MAR13077)
   chloride [cytosol] <-> chloride [mitochondria]

55. MAR08745
   hydroxide [cytosol] + thiamin-P [mitochondria] <-> hydroxide [mitochondria] + thiamin-P [cytosol]

56. MAR08747
   2 hydroxide [mitochondria] + thiamin-PP [cytosol] -> 2 hydroxide [cytosol] + thiamin-PP [mitochondria]

57. MAR06533
   2 chloride [extracellular] + hydroxide [cytosol] -> 2 chloride [cytosol] + hydroxide [extracellular]
   Genes: V3C99_009264 or V3C99_010285

58. MAR07682
   5-formyl-THF [cytosol] + hydroxide [extracellular] <-> 5-formyl-THF [extracellular] + hydroxide [cytosol]
   Genes: V3C99_018879 or V3C99_018880

59. 5-Formyltetrahydrofolate Transport via Anion Antiport (MAR00050)
   5-formyl-THF [extracellular] + H2O [cytosol] <-> 5-formyl-THF [cytosol] + H2O [extracellular]
   Genes: V3C99_018879 or V3C99_018880

60. MAR07683
   5-methyl-THF [cytosol] + hydroxide [extracellular] <-> 5-methyl-THF [extracellular] + hydroxide [cytosol]
   Genes: V3C99_018879 or V3C99_018880

61. 5-Methyltetrahydrofolate Transport via Anion Antiport (MAR00053)
   5-methyl-THF [extracellular] + H2O [cytosol] <-> 5-methyl-THF [cytosol] + H2O [extracellular]
   Genes: V3C99_018879 or V3C99_018880

62. MAR07684
   folate [cytosol] + hydroxide [extracellular] <-> folate [extracellular] + hydroxide [cytosol]
   Genes: V3C99_018879 or V3C99_018880

63. Folate Transport via Anion Antiport (MAR01047), EC 3.1.3.11
   folate [extracellular] + H2O [cytosol] <-> folate [cytosol] + H2O [extracellular]
   Genes: V3C99_018879 or V3C99_018880

64. MAR05006
   folate [cytosol] -> folate [mitochondria]

65. Folate Transport by ABCa11 (MAR09882)
   ATP [cytosol] + folate [cytosol] + H2O [cytosol] -> ADP [cytosol] + folate [extracellular] + H+ [cytosol] + Pi [cytosol]
   Genes: V3C99_002790 or V3C99_006669 or V3C99_008223 or V3C99_008229 or V3C99_008672 or V3C99_008675 or V3C99_010198 or V3C99_017265 or V3C99_019165

66. Transport of Folate (MAR06893)
   folate [extracellular] + H+ [extracellular] -> folate [cytosol] + H+ [cytosol]
   Genes: V3C99_008181
   Note: https://doi.org/10.1258/000456306775141713 chapter 17, page 353

67. Folate Transport by Oat1 (MAR09883)
   AKG [cytosol] + folate [extracellular] + Na+ [extracellular] <-> AKG [extracellular] + folate [cytosol] + Na+ [cytosol]
   Genes: V3C99_016859

68. MAR04933
   AKG [extracellular] + Na+ [extracellular] -> AKG [cytosol] + Na+ [cytosol]
   Genes: V3C99_009828

69. MAR09588
   AKG [cytosol] + cimetidine [extracellular] -> AKG [extracellular] + cimetidine [cytosol]
   Genes: V3C99_016859

70. MAR06014
   AKG [cytosol] + pyruvate [extracellular] <-> AKG [extracellular] + pyruvate [cytosol]
   Genes: V3C99_014962

71. MAR06022
   acetate [extracellular] + AKG [cytosol] <-> acetate [cytosol] + AKG [extracellular]
   Genes: V3C99_014962

72. MAR06001
   acetate [cytosol] + acetoacetate [extracellular] <-> acetate [extracellular] + acetoacetate [cytosol]
   Genes: V3C99_014962

73. MAR04934
   acetate [extracellular] + Na+ [extracellular] -> acetate [cytosol] + Na+ [cytosol]

74. MAR06008
   2-hydroxybutyrate [cytosol] + acetate [extracellular] <-> 2-hydroxybutyrate [extracellular] + acetate [cytosol]
   Genes: V3C99_014962

75. MAR06006
   2-hydroxybutyrate [cytosol] + acetoacetate [extracellular] <-> 2-hydroxybutyrate [extracellular] + acetoacetate [cytosol]
   Genes: V3C99_014962

76. MAR06007
   2-hydroxybutyrate [cytosol] + pyruvate [extracellular] <-> 2-hydroxybutyrate [extracellular] + pyruvate [cytosol]
   Genes: V3C99_014962

77. MAR06009
   2-hydroxybutyrate [cytosol] + formate [extracellular] <-> 2-hydroxybutyrate [extracellular] + formate [cytosol]
   Genes: V3C99_014962

78. MAR06010
   2-hydroxybutyrate [cytosol] + propanoate [extracellular] <-> 2-hydroxybutyrate [extracellular] + propanoate [cytosol]
   Genes: V3C99_014962

79. MAR06011
   2-hydroxybutyrate [cytosol] + L-lactate [extracellular] <-> 2-hydroxybutyrate [extracellular] + L-lactate [cytosol]
   Genes: V3C99_014962

80. MAR06012
   2-hydroxybutyrate [cytosol] + butyrate [extracellular] <-> 2-hydroxybutyrate [extracellular] + butyrate [cytosol]
   Genes: V3C99_014962

81. MAR06013
   2-hydroxybutyrate [cytosol] + retinoate [extracellular] <-> 2-hydroxybutyrate [extracellular] + retinoate [cytosol]
   Genes: V3C99_014962

82. MAR06030
   2-hydroxybutyrate [cytosol] + AKG [extracellular] <-> 2-hydroxybutyrate [extracellular] + AKG [cytosol]
   Genes: V3C99_014962

83. MAR06054
   (R)-3-hydroxybutanoate [cytosol] + 2-hydroxybutyrate [extracellular] <-> (R)-3-hydroxybutanoate [extracellular] + 2-hydroxybutyrate [cytosol]
   Genes: V3C99_014962

84. MAR05018
   (R)-3-hydroxybutanoate [extracellular] + H+ [extracellular] -> (R)-3-hydroxybutanoate [cytosol] + H+ [cytosol]
   Genes: V3C99_014962

85. MAR06021
   (R)-3-hydroxybutanoate [cytosol] + pyruvate [extracellular] <-> (R)-3-hydroxybutanoate [extracellular] + pyruvate [cytosol]
   Genes: V3C99_014962

86. MAR06029
   (R)-3-hydroxybutanoate [cytosol] + AKG [extracellular] <-> (R)-3-hydroxybutanoate [extracellular] + AKG [cytosol]
   Genes: V3C99_014962

87. MAR06036
   (R)-3-hydroxybutanoate [cytosol] + acetate [extracellular] <-> (R)-3-hydroxybutanoate [extracellular] + acetate [cytosol]
   Genes: V3C99_014962

88. MAR06041
   (R)-3-hydroxybutanoate [cytosol] + formate [extracellular] <-> (R)-3-hydroxybutanoate [extracellular] + formate [cytosol]
   Genes: V3C99_014962

89. MAR06045
   (R)-3-hydroxybutanoate [cytosol] + propanoate [extracellular] <-> (R)-3-hydroxybutanoate [extracellular] + propanoate [cytosol]
   Genes: V3C99_014962

90. MAR06047
   (R)-3-hydroxybutanoate [cytosol] + acetoacetate [extracellular] <-> (R)-3-hydroxybutanoate [extracellular] + acetoacetate [cytosol]
   Genes: V3C99_014962

91. MAR06050
   (R)-3-hydroxybutanoate [cytosol] + L-lactate [extracellular] <-> (R)-3-hydroxybutanoate [extracellular] + L-lactate [cytosol]
   Genes: V3C99_014962

92. MAR06052
   (R)-3-hydroxybutanoate [cytosol] + butyrate [extracellular] <-> (R)-3-hydroxybutanoate [extracellular] + butyrate [cytosol]
   Genes: V3C99_014962

93. MAR06053
   (R)-3-hydroxybutanoate [cytosol] + retinoate [extracellular] <-> (R)-3-hydroxybutanoate [extracellular] + retinoate [cytosol]
   Genes: V3C99_014962

94. MAR06005
   acetoacetate [cytosol] + retinoate [extracellular] <-> acetoacetate [extracellular] + retinoate [cytosol]
   Genes: V3C99_014962

95. MAR04976
   acetoacetate [extracellular] + H+ [extracellular] -> acetoacetate [cytosol] + H+ [cytosol]
   Genes: V3C99_014962

96. MAR06000
   acetoacetate [cytosol] + pyruvate [extracellular] <-> acetoacetate [extracellular] + pyruvate [cytosol]
   Genes: V3C99_014962

97. MAR06002
   acetoacetate [cytosol] + formate [extracellular] <-> acetoacetate [extracellular] + formate [cytosol]
   Genes: V3C99_014962

98. MAR06003
   acetoacetate [cytosol] + propanoate [extracellular] <-> acetoacetate [extracellular] + propanoate [cytosol]
   Genes: V3C99_014962

99. MAR06004
   acetoacetate [extracellular] + L-lactate [cytosol] <-> acetoacetate [cytosol] + L-lactate [extracellular]
   Genes: V3C99_014962

100. MAR06025
   acetoacetate [extracellular] + AKG [cytosol] <-> acetoacetate [cytosol] + AKG [extracellular]
   Genes: V3C99_014962

101. MAR06046
   acetoacetate [cytosol] + butyrate [extracellular] <-> acetoacetate [extracellular] + butyrate [cytosol]
   Genes: V3C99_014962

102. MAR00155
   butyrate [extracellular] <-> butyrate [cytosol]
   Genes: V3C99_001936 or V3C99_005615 or V3C99_008969 or V3C99_009717

103. MAR06019
   butyrate [cytosol] + pyruvate [extracellular] <-> butyrate [extracellular] + pyruvate [cytosol]
   Genes: V3C99_014962

104. MAR06027
   AKG [cytosol] + butyrate [extracellular] <-> AKG [extracellular] + butyrate [cytosol]
   Genes: V3C99_014962

105. MAR06023
   AKG [cytosol] + formate [extracellular] <-> AKG [extracellular] + formate [cytosol]
   Genes: V3C99_014962

106. MAR06024
   AKG [cytosol] + propanoate [extracellular] <-> AKG [extracellular] + propanoate [cytosol]
   Genes: V3C99_014962

107. MAR06026
   AKG [cytosol] + L-lactate [extracellular] <-> AKG [extracellular] + L-lactate [cytosol]
   Genes: V3C99_014962

108. MAR06028
   AKG [cytosol] + retinoate [extracellular] <-> AKG [extracellular] + retinoate [cytosol]
   Genes: V3C99_014962

109. Transport of Kynurenic Acid (MAR09576)
   AKG [cytosol] + 4-hydroxy-2-quinolinecarboxylic acid [extracellular] <-> 4-hydroxy-2-quinolinecarboxylic acid [cytosol] + AKG [extracellular]
   Genes: V3C99_016859

110. Transport of Kynurenic Acid (MAR09589)
   4-hydroxy-2-quinolinecarboxylic acid [extracellular] <-> 4-hydroxy-2-quinolinecarboxylic acid [cytosol]

111. Transport of 2-Oxoadipate by Alpha-Ketoglutarate Antiport (MAR09967), EC 3.1.1.4
   2-oxoadipate [cytosol] + AKG [extracellular] <-> AKG [cytosol] + 2-oxoadipate [extracellular]

112. MAR09623
   AKG [cytosol] + dehydroepiandrosterone sulfate [extracellular] -> AKG [extracellular] + dehydroepiandrosterone sulfate [cytosol]
   Genes: V3C99_011097 or V3C99_016859

113. Transport of Homovanillate by Oat3 (MAR11223)
   AKG [extracellular] + homovanillate [cytosol] <-> AKG [cytosol] + homovanillate [extracellular]
   Genes: V3C99_016859

114. MAR09624
   AKG [cytosol] + estrone 3-sulfate [extracellular] -> AKG [extracellular] + estrone 3-sulfate [cytosol]
   Genes: V3C99_011097 or V3C99_016859

115. Transport of 3-Hydroxy-Glutarate, Extracellular, Antiport (MAR11518)
   AKG [extracellular] + 3-Hydroxy-Glutarate [cytosol] <-> AKG [cytosol] + 3-Hydroxy-Glutarate [extracellular]
   Genes: V3C99_016859

116. MAR08022
   AKG [cytosol] + L-2-aminoadipate [mitochondria] <-> AKG [mitochondria] + L-2-aminoadipate [cytosol]
   Genes: V3C99_017279

117. MAR04237
   2-oxoadipate [cytosol] + AKG [mitochondria] <-> 2-oxoadipate [mitochondria] + AKG [cytosol]
   Genes: V3C99_017279

118. MAR04851
   AKG [cytosol] + succinate [mitochondria] <-> AKG [mitochondria] + succinate [cytosol]
   Genes: V3C99_001395

119. MAR04852
   AKG [cytosol] + malate [mitochondria] <-> AKG [mitochondria] + malate [cytosol]
   Genes: V3C99_012386

120. MAR06286
   AKG [mitochondria] + citrate [cytosol] + H+ [cytosol] -> AKG [cytosol] + citrate [mitochondria] + H+ [mitochondria]
   Genes: V3C99_000116

121. MAR06330
   AKG [cytosol] + Pi [mitochondria] -> AKG [mitochondria] + Pi [cytosol]
   Genes: V3C99_001395

122. MAR06289
   AKG [mitochondria] + H+ [cytosol] + isocitrate [cytosol] -> AKG [cytosol] + H+ [mitochondria] + isocitrate [mitochondria]
   Genes: V3C99_000116

123. MAR00713
   AKG [cytosol] + isocitrate [peroxisome] -> AKG [peroxisome] + isocitrate [cytosol]
   Genes: V3C99_013756

124. MAR07797
   AKG [cytosol] <-> AKG [peroxisome]

125. MAR04972
   citrate [cytosol] + isocitrate [mitochondria] <-> citrate [mitochondria] + isocitrate [cytosol]
   Genes: V3C99_000116

126. MAR04964
   citrate [mitochondria] + H+ [mitochondria] + malate [cytosol] -> citrate [cytosol] + H+ [cytosol] + malate [mitochondria]
   Genes: V3C99_000116

127. MAR04971
   citrate [mitochondria] + PEP [cytosol] <-> citrate [cytosol] + PEP [mitochondria]
   Genes: V3C99_000116

128. MAR06276
   cis-aconitate [cytosol] + citrate [mitochondria] <-> cis-aconitate [mitochondria] + citrate [cytosol]
   Genes: V3C99_000116

129. MAR06277
   cis-aconitate [cytosol] + isocitrate [mitochondria] <-> cis-aconitate [mitochondria] + isocitrate [cytosol]
   Genes: V3C99_000116

130. MAR06298
   cis-aconitate [mitochondria] + PEP [cytosol] <-> cis-aconitate [cytosol] + PEP [mitochondria]
   Genes: V3C99_000116

131. MAR06293
   AKG [mitochondria] + cis-aconitate [cytosol] + H+ [cytosol] -> AKG [cytosol] + cis-aconitate [mitochondria] + H+ [mitochondria]
   Genes: V3C99_000116

132. Mitochondrial Carrier (Mc) Tcdb:2.A.29.7.2 (MAR02303)
   AKG [cytosol] + isocitrate [mitochondria] <-> AKG [mitochondria] + isocitrate [cytosol]
   Genes: V3C99_000116

133. Mitochondrial Carrier (Mc) Tcdb:2.A.29.7.2 (MAR02405)
   AKG [cytosol] + citrate [mitochondria] <-> AKG [mitochondria] + citrate [cytosol]
   Genes: V3C99_000116

134. Mitochondrial Carrier (Mc) Tcdb:2.A.29.7.2 (MAR02416)
   AKG [cytosol] + cis-aconitate [mitochondria] <-> AKG [mitochondria] + cis-aconitate [cytosol]
   Genes: V3C99_000116

135. MAR06294
   cis-aconitate [cytosol] + H+ [cytosol] + succinate [mitochondria] -> cis-aconitate [mitochondria] + H+ [mitochondria] + succinate [cytosol]
   Genes: V3C99_000116

136. Mitochondrial Carrier (Mc) Tcdb:2.A.29.7.2 (MAR02418)
   cis-aconitate [mitochondria] + succinate [cytosol] <-> cis-aconitate [cytosol] + succinate [mitochondria]
   Genes: V3C99_000116

137. MAR06295
   cis-aconitate [cytosol] + H+ [cytosol] + malate [mitochondria] -> cis-aconitate [mitochondria] + H+ [mitochondria] + malate [cytosol]
   Genes: V3C99_000116

138. Mitochondrial Carrier (Mc) Tcdb:2.A.29.7.2 (MAR02420)
   cis-aconitate [mitochondria] + malate [cytosol] <-> cis-aconitate [cytosol] + malate [mitochondria]
   Genes: V3C99_000116

139. MAR06296
   cis-aconitate [cytosol] + H+ [cytosol] + oxalate [mitochondria] -> cis-aconitate [mitochondria] + H+ [mitochondria] + oxalate [cytosol]
   Genes: V3C99_000116

140. Mitochondrial Carrier (Mc) Tcdb:2.A.29.7.2 (MAR02422)
   cis-aconitate [mitochondria] + oxalate [cytosol] <-> cis-aconitate [cytosol] + oxalate [mitochondria]
   Genes: V3C99_000116

141. Transport of Cis-Aconitate, Extracellular (MAR09928)
   cis-aconitate [cytosol] + 3 Na+ [cytosol] <-> 3 Na+ [extracellular] + cis-aconitate [extracellular]

142. MAR06288
   citrate [cytosol] + H+ [cytosol] + oxalate [mitochondria] -> citrate [mitochondria] + H+ [mitochondria] + oxalate [cytosol]
   Genes: V3C99_000116

143. MAR04957
   citrate [mitochondria] -> citrate [cytosol]

144. MAR06287
   citrate [cytosol] + H+ [cytosol] + succinate [mitochondria] -> citrate [mitochondria] + H+ [mitochondria] + succinate [cytosol]
   Genes: V3C99_000116

145. Citrate Transport, Mitochondrial (MAR00125), EC 4.2.1.56
   citrate [cytosol] + malate [mitochondria] <-> citrate [mitochondria] + malate [cytosol]
   Genes: V3C99_000116

146. Mitochondrial Carrier (Mc) Tcdb:2.A.29.7.2 (MAR02220)
   citrate [cytosol] + succinate [mitochondria] <-> citrate [mitochondria] + succinate [cytosol]
   Genes: V3C99_000116

147. Mitochondrial Carrier (Mc) Tcdb:2.A.29.7.2 (MAR02406)
   citrate [mitochondria] + oxalate [cytosol] <-> citrate [cytosol] + oxalate [mitochondria]
   Genes: V3C99_000116

148. MAR06292
   H+ [cytosol] + isocitrate [cytosol] + oxalate [mitochondria] -> H+ [mitochondria] + isocitrate [mitochondria] + oxalate [cytosol]
   Genes: V3C99_000116

149. MAR06297
   isocitrate [mitochondria] + PEP [cytosol] <-> isocitrate [cytosol] + PEP [mitochondria]
   Genes: V3C99_000116

150. MAR06290
   H+ [cytosol] + isocitrate [cytosol] + succinate [mitochondria] -> H+ [mitochondria] + isocitrate [mitochondria] + succinate [cytosol]
   Genes: V3C99_000116

151. Mitochondrial Carrier (Mc) Tcdb:2.A.29.7.2 (MAR02216)
   isocitrate [mitochondria] + malate [cytosol] <-> isocitrate [cytosol] + malate [mitochondria]
   Genes: V3C99_000116

152. MAR06291
   H+ [cytosol] + isocitrate [cytosol] + malate [mitochondria] -> H+ [mitochondria] + isocitrate [mitochondria] + malate [cytosol]
   Genes: V3C99_000116

153. Mitochondrial Carrier (Mc) Tcdb:2.A.29.7.2 (MAR02413)
   isocitrate [mitochondria] + succinate [cytosol] <-> isocitrate [cytosol] + succinate [mitochondria]
   Genes: V3C99_000116

154. MAR06986
   isocitrate [cytosol] <-> isocitrate [peroxisome]

155. Mitochondrial Carrier (Mc) Tcdb:2.A.29.7.2 (MAR02414)
   isocitrate [mitochondria] + oxalate [cytosol] <-> isocitrate [cytosol] + oxalate [mitochondria]
   Genes: V3C99_000116

156. Transport of Isocitrate (MAR09831)
   isocitrate [extracellular] <-> isocitrate [cytosol]

157. MAR04854
   fumarate [cytosol] + succinate [mitochondria] <-> fumarate [mitochondria] + succinate [cytosol]
   Genes: V3C99_001395

158. MAR04855
   fumarate [cytosol] + malate [mitochondria] <-> fumarate [mitochondria] + malate [cytosol]
   Genes: V3C99_012386

159. MAR06521
   fumarate [cytosol] + thiosulfate [mitochondria] <-> fumarate [mitochondria] + thiosulfate [cytosol]
   Genes: V3C99_001395

160. MAR08741
   fumarate [cytosol] + sulfite [mitochondria] <-> fumarate [mitochondria] + sulfite [cytosol]
   Genes: V3C99_001395

161. MAR08742
   fumarate [cytosol] + sulfate [mitochondria] <-> fumarate [mitochondria] + sulfate [cytosol]
   Genes: V3C99_001395

162. MAR01913
   2 ATP [cytosol] + 2 H2O [cytosol] + sulfate [cytosol] -> 2 ADP [cytosol] + 2 H+ [cytosol] + 2 Pi [cytosol] + sulfate [extracellular]

163. MAR01914
   HCO3- [cytosol] + sulfate [extracellular] -> HCO3- [extracellular] + sulfate [cytosol]
   Genes: V3C99_009264 or V3C99_010285 or V3C99_016608 or V3C99_019096

164. Transport of Phosphoenolpyruvate (MAR09112), EC 1.5.1.2
   HCO3- [extracellular] + PEP [cytosol] <-> HCO3- [cytosol] + PEP [extracellular]

165. MAR04946
   2 HCO3- [cytosol] + sulfate [extracellular] -> 2 HCO3- [extracellular] + sulfate [cytosol]
   Genes: V3C99_009264 or V3C99_010285 or V3C99_016608 or V3C99_019096

166. Transport of Deoxycholate, Antiport with Bicarbonate (MAR10015)
   3alpha,12alpha-dihydroxy-5beta-cholanate [cytosol] + HCO3- [extracellular] <-> HCO3- [cytosol] + 3alpha,12alpha-dihydroxy-5beta-cholanate [extracellular]

167. MAR05432
   HCO3- [cytosol] + Na+ [cytosol] -> HCO3- [extracellular] + Na+ [extracellular]
   Genes: V3C99_004763

168. Transport of Taurodeoxycholate, Antiport with Bicarbonate (MAR10021)
   HCO3- [extracellular] + taurodeoxycholate [cytosol] <-> HCO3- [cytosol] + taurodeoxycholate [extracellular]

169. MAR05448
   HCO3- [cytosol] + 2 Na+ [cytosol] -> HCO3- [extracellular] + 2 Na+ [extracellular]
   Genes: V3C99_004763

170. Transport of 5Beta-Cholestane-3Alpha, 7Alpha, 12Alpha, 24S, 25-Pentol, Atiport with Bicarbonate (MAR10156)
   HCO3- [extracellular] + 5beta-cholestane-3alpha,7alpha,12alpha,24s,25-pentol [cytosol] <-> HCO3- [cytosol] + 5beta-cholestane-3alpha,7alpha,12alpha,24s,25-pentol [extracellular]

171. MAR06096
   HCO3- [cytosol] + thyroxine [extracellular] -> HCO3- [extracellular] + thyroxine [cytosol]
   Genes: V3C99_001827

172. Malonate Transport, Antiport with Bicarbonate (MAR10362)
   HCO3- [extracellular] + malonate [cytosol] <-> HCO3- [cytosol] + malonate [extracellular]

173. MAR06098
   HCO3- [cytosol] + triiodothyronine [extracellular] -> HCO3- [extracellular] + triiodothyronine [cytosol]
   Genes: V3C99_001827

174. 12-Dehydrocholic acid transport via bicarbonate countertransport (MAR12143)
   HCO3- [cytosol] + 12-Dehydrocholic acid; 12-Oxodeoxycholic acid; 12oxo-3alpha,7alpha-Dihydroxy-5beta-cholan-24-oic acid [extracellular] <-> HCO3- [extracellular] + 12-Dehydrocholic acid; 12-Oxodeoxycholic acid; 12oxo-3alpha,7alpha-Dihydroxy-5beta-cholan-24-oic acid [cytosol]
   Genes: V3C99_011756 or V3C99_013539

175. 12-Dehydrocholic acid ABC bile acid transporter (MAR12142)
   ATP [cytosol] + H2O [cytosol] + 12-Dehydrocholic acid; 12-Oxodeoxycholic acid; 12oxo-3alpha,7alpha-Dihydroxy-5beta-cholan-24-oic acid [cytosol] -> ADP [cytosol] + H+ [cytosol] + Pi [cytosol] + 12-Dehydrocholic acid; 12-Oxodeoxycholic acid; 12oxo-3alpha,7alpha-Dihydroxy-5beta-cholan-24-oic acid [extracellular]
   Genes: V3C99_010198 or V3C99_017265

176. 12-Dehydrocholic acid transport via sodium cotransport (MAR12144)
   2 Na+ [extracellular] + 12-Dehydrocholic acid; 12-Oxodeoxycholic acid; 12oxo-3alpha,7alpha-Dihydroxy-5beta-cholan-24-oic acid [extracellular] -> 2 Na+ [cytosol] + 12-Dehydrocholic acid; 12-Oxodeoxycholic acid; 12oxo-3alpha,7alpha-Dihydroxy-5beta-cholan-24-oic acid [cytosol]
   Genes: V3C99_000669 or V3C99_010964

177. 3-Dehydrochenodeoxycholic acid transport via bicarbonate countertransport (MAR12148)
   HCO3- [cytosol] + 3-Dehydrochenodeoxychollyc acid; 7oxo-3alpha-hydroxy-5beta-cholan-24-oic acid [extracellular] <-> HCO3- [extracellular] + 3-Dehydrochenodeoxychollyc acid; 7oxo-3alpha-hydroxy-5beta-cholan-24-oic acid [cytosol]
   Genes: V3C99_011756 or V3C99_013539

178. 3-Dehydrocholic acid  transport via bicarbonate countertransport (MAR12151)
   HCO3- [cytosol] + 3-Dehydrocholic acid; 3oxo-7alpha,12alpha-Dihydroxy-5beta-cholan-24-oic acid [extracellular] <-> HCO3- [extracellular] + 3-Dehydrocholic acid; 3oxo-7alpha,12alpha-Dihydroxy-5beta-cholan-24-oic acid [cytosol]
   Genes: V3C99_011756 or V3C99_013539

179. 3-dehydro-deoxycholic acid transport via bicarbonate countertransport (MAR12155)
   HCO3- [cytosol] + 3-dehydro-Deoxycholate [extracellular] <-> HCO3- [extracellular] + 3-dehydro-Deoxycholate [cytosol]
   Genes: V3C99_011756 or V3C99_013539

180. 3-dehydro-lithocholic acid transport via bicarbonate countertransport (MAR12159)
   HCO3- [cytosol] + 3-dehydro-Lithocholate [extracellular] <-> HCO3- [extracellular] + 3-dehydro-Lithocholate [cytosol]
   Genes: V3C99_011756 or V3C99_013539

181. 7-Dehydrochenodeoxycholic acid transport via bicarbonate countertransport (MAR12162)
   HCO3- [cytosol] + 7-Dehydrochenodeoxycholic acid; 7oxo-3alpha-hydroxy-5beta-cholan-24-oic acid [extracellular] <-> HCO3- [extracellular] + 7-Dehydrochenodeoxycholic acid; 7oxo-3alpha-hydroxy-5beta-cholan-24-oic acid [cytosol]
   Genes: V3C99_011756 or V3C99_013539

182. 7-Dehydrocholic acid transport via bicarbonate countertransport (MAR12165)
   HCO3- [cytosol] + 7-Dehydrocholic acid; 7-Oxodeoxycholic acid; 7oxo-3alpha,12alpha-Dihydroxy-5beta-cholan-24-oic acid [extracellular] <-> HCO3- [extracellular] + 7-Dehydrocholic acid; 7-Oxodeoxycholic acid; 7oxo-3alpha,12alpha-Dihydroxy-5beta-cholan-24-oic acid [cytosol]
   Genes: V3C99_011756 or V3C99_013539

183. Coprostanol transport via bicarbonate countertransport (MAR12185)
   HCO3- [cytosol] + Coprostanol [extracellular] <-> HCO3- [extracellular] + Coprostanol [cytosol]
   Genes: V3C99_011756 or V3C99_013539

184. hyocholic acid transport via bicarbonate countertransport (MAR12263)
   HCO3- [cytosol] + Hyocholic acid; gamma-Muricholate [extracellular] <-> HCO3- [extracellular] + Hyocholic acid; gamma-Muricholate [cytosol]
   Genes: V3C99_011756 or V3C99_013539

185. Isochenodeoxycholic acid transport via bicarbonate countertransport (MAR12267)
   HCO3- [cytosol] + Isochenodeoxycholic acid; 3beta,7alpha-Dihydroxy-5beta-cholanic acid [extracellular] <-> HCO3- [extracellular] + Isochenodeoxycholic acid; 3beta,7alpha-Dihydroxy-5beta-cholanic acid [cytosol]
   Genes: V3C99_011756 or V3C99_013539

186. Isocholic acid transport via bicarbonate countertransport (MAR12270)
   HCO3- [cytosol] + Isochenodeoxycholic acid; 3beta,7alpha,12alpha-Trihydroxy-5beta-cholanic acid [extracellular] <-> HCO3- [extracellular] + Isochenodeoxycholic acid; 3beta,7alpha,12alpha-Trihydroxy-5beta-cholanic acid [cytosol]
   Genes: V3C99_011756 or V3C99_013539

187. taurohyocholic acid transport via bicarbonate countertransport (MAR12295)
   HCO3- [cytosol] + Taurohyocholic acid; N-(3alpha,6alpha,7alpha-Trihydroxy-5beta-cholan-24-oyl)taurine [extracellular] <-> HCO3- [extracellular] + Taurohyocholic acid; N-(3alpha,6alpha,7alpha-Trihydroxy-5beta-cholan-24-oyl)taurine [cytosol]
   Genes: V3C99_011756 or V3C99_013539

188. Ursocholic acid transport via bicarbonate countertransport (MAR12301)
   HCO3- [cytosol] + Ursocholic acid; 3alpha,7beta,12alpha-Trihydroxy-5beta-cholan-24-oic acid; 3alpha,7beta,12alpha-Trihydroxy-5beta-cholanic acid; 7beta-Hydroxyisocholic acid; 7-Epicholic acid [extracellular] <-> HCO3- [extracellular] + Ursocholic acid; 3alpha,7beta,12alpha-Trihydroxy-5beta-cholan-24-oic acid; 3alpha,7beta,12alpha-Trihydroxy-5beta-cholanic acid; 7beta-Hydroxyisocholic acid; 7-Epicholic acid [cytosol]
   Genes: V3C99_011756 or V3C99_013539

189. Ursodeoxycholic acid transport via bicarbonate countertransport (MAR12306)
   HCO3- [cytosol] + ursodeoxycholate [extracellular] <-> HCO3- [extracellular] + ursodeoxycholate [cytosol]
   Genes: V3C99_011756 or V3C99_013539

190. MAR01899
   HCO3- [cytosol] + noradrenaline [extracellular] + S-glutathionyl-2-4-dinitrobenzene [cytosol] <-> HCO3- [extracellular] + noradrenaline [cytosol] + S-glutathionyl-2-4-dinitrobenzene [extracellular]
   Genes: V3C99_014582

191. MAR06075
   glycolithocholate [extracellular] + HCO3- [cytosol] + S-glutathionyl-2-4-dinitrobenzene [cytosol] <-> glycolithocholate [cytosol] + HCO3- [extracellular] + S-glutathionyl-2-4-dinitrobenzene [extracellular]
   Genes: V3C99_014582

192. MAR06076
   glycolithocholate [extracellular] + HCO3- [cytosol] + S-glutathionyl-ethacrynic acid [cytosol] <-> glycolithocholate [cytosol] + HCO3- [extracellular] + S-glutathionyl-ethacrynic acid [extracellular]
   Genes: V3C99_014582

193. MAR06062
   glycolithocholate [extracellular] + GSH [cytosol] + HCO3- [cytosol] <-> glycolithocholate [cytosol] + GSH [extracellular] + HCO3- [extracellular]
   Genes: V3C99_014582

194. MAR06074
   glutathionyl-leukotriene C4 [cytosol] + glycolithocholate [extracellular] + HCO3- [cytosol] <-> glutathionyl-leukotriene C4 [extracellular] + glycolithocholate [cytosol] + HCO3- [extracellular]
   Genes: V3C99_014582

195. MAR06092
   glutathionyl-leukotriene C4 [cytosol] + HCO3- [cytosol] + sulfochenodeoxycholate [extracellular] <-> glutathionyl-leukotriene C4 [extracellular] + HCO3- [extracellular] + sulfochenodeoxycholate [cytosol]
   Genes: V3C99_014582

196. MAR06071
   glutathionyl-leukotriene C4 [cytosol] + HCO3- [cytosol] + taurolithocholate [extracellular] <-> glutathionyl-leukotriene C4 [extracellular] + HCO3- [extracellular] + taurolithocholate [cytosol]
   Genes: V3C99_014582

197. MAR01901
   glutathionyl-leukotriene C4 [cytosol] + HCO3- [cytosol] + serotonin [extracellular] <-> glutathionyl-leukotriene C4 [extracellular] + HCO3- [extracellular] + serotonin [cytosol]
   Genes: V3C99_014582

198. MAR06108
   bilirubin [extracellular] + glutathionyl-leukotriene C4 [cytosol] + HCO3- [cytosol] <-> bilirubin [cytosol] + glutathionyl-leukotriene C4 [extracellular] + HCO3- [extracellular]
   Genes: V3C99_014582

199. MAR04765
   bilirubin [cytosol] <-> bilirubin [endoplasmic reticulum]

200. MAR06109
   bilirubin [extracellular] + HCO3- [cytosol] + S-glutathionyl-2-4-dinitrobenzene [cytosol] <-> bilirubin [cytosol] + HCO3- [extracellular] + S-glutathionyl-2-4-dinitrobenzene [extracellular]
   Genes: V3C99_014582

201. MAR06095
   bilirubin [extracellular] + GSH [cytosol] + HCO3- [cytosol] <-> bilirubin [cytosol] + GSH [extracellular] + HCO3- [extracellular]
   Genes: V3C99_014582

202. MAR06110
   bilirubin [extracellular] + HCO3- [cytosol] + S-glutathionyl-ethacrynic acid [cytosol] <-> bilirubin [cytosol] + HCO3- [extracellular] + S-glutathionyl-ethacrynic acid [extracellular]
   Genes: V3C99_014582

203. MAR06087
   HCO3- [cytosol] + S-glutathionyl-2-4-dinitrobenzene [cytosol] + sulfoglycolithocholate [extracellular] <-> HCO3- [extracellular] + S-glutathionyl-2-4-dinitrobenzene [extracellular] + sulfoglycolithocholate [cytosol]
   Genes: V3C99_014582

204. MAR06215
   GSH [cytosol] + HCO3- [cytosol] + serotonin [extracellular] <-> GSH [extracellular] + HCO3- [extracellular] + serotonin [cytosol]
   Genes: V3C99_014582

205. MAR06100
   GSH [cytosol] + HCO3- [cytosol] + reverse triiodthyronine [extracellular] <-> GSH [extracellular] + HCO3- [extracellular] + reverse triiodthyronine [cytosol]
   Genes: V3C99_014582

206. MAR06065
   glycoursodeoxycholate [extracellular] + GSH [cytosol] + HCO3- [cytosol] <-> glycoursodeoxycholate [cytosol] + GSH [extracellular] + HCO3- [extracellular]
   Genes: V3C99_014582

207. MAR06085
   glycoursodeoxycholate [extracellular] + HCO3- [cytosol] + S-glutathionyl-ethacrynic acid [cytosol] <-> glycoursodeoxycholate [cytosol] + HCO3- [extracellular] + S-glutathionyl-ethacrynic acid [extracellular]
   Genes: V3C99_014582

208. MAR06084
   glycoursodeoxycholate [extracellular] + HCO3- [cytosol] + S-glutathionyl-2-4-dinitrobenzene [cytosol] <-> glycoursodeoxycholate [cytosol] + HCO3- [extracellular] + S-glutathionyl-2-4-dinitrobenzene [extracellular]
   Genes: V3C99_014582

209. MAR06083
   glutathionyl-leukotriene C4 [cytosol] + glycoursodeoxycholate [extracellular] + HCO3- [cytosol] <-> glutathionyl-leukotriene C4 [extracellular] + glycoursodeoxycholate [cytosol] + HCO3- [extracellular]
   Genes: V3C99_014582

210. MAR06117
   glutathionyl-leukotriene C4 [cytosol] + HCO3- [cytosol] + reverse triiodthyronine [extracellular] <-> glutathionyl-leukotriene C4 [extracellular] + HCO3- [extracellular] + reverse triiodthyronine [cytosol]
   Genes: V3C99_014582

211. MAR06086
   glutathionyl-leukotriene C4 [cytosol] + HCO3- [cytosol] + sulfoglycolithocholate [extracellular] <-> glutathionyl-leukotriene C4 [extracellular] + HCO3- [extracellular] + sulfoglycolithocholate [cytosol]
   Genes: V3C99_014582